AGORA2 Lachnospiraceae nov ERR171274: Nucleotide interconversion
Organism: Lachnospiraceae nov ERR171274
48 reactions and 39 genes.
Reactions are grouped by the subsystem they have in other AGORA2 strains.

- AMP + ATP ⇌ 2 ADP in the cytoplasm. Adenylate Kinase (EC 2.7.4.3), encoded by ERR171274.contigs.RAST.CDS.4314.
- ATP → 3,5-cyclic AMP(1-) + Diphosphate in the cytoplasm. Adenylate Cyclase (EC 4.6.1.1), encoded by ERR171274.contigs.RAST.CDS.1721 or ERR171274.contigs.RAST.CDS.3013 or ERR171274.contigs.RAST.CDS.3013 or ERR171274.contigs.RAST.CDS.1721.
- ADPribose + H2O → AMP + 2 H+ + alpha-D-Ribose 5-phosphate in the cytoplasm. ADPribose Diphosphatase (EC 3.6.1.13), encoded by ERR171274.contigs.RAST.CDS.908.
- L-aspartate + GTP + IMP → N6-(1,2-Dicarboxyethyl)-AMP + GDP + 2 H+ + phosphate in the cytoplasm. Adenylosuccinate Synthase (EC 6.3.4.4), encoded by ERR171274.contigs.RAST.CDS.1055.
- H2O + adenosine 3,5-bismonophosphate(4-) → AMP + phosphate in the cytoplasm. 3, 5-Bisphosphate Nucleotidase (EC 3.1.3.7, 3.1.3.97), no gene assigned.
- ATP + Cytidine → ADP + CMP + H+ in the cytoplasm. ATPcytidine 5-Phosphotransferase (EC 2.7.1.213, 2.7.1.48), encoded by ERR171274.contigs.RAST.CDS.3922.
- Cytidine + GTP → CMP + GDP + H+ in the cytoplasm. cytidine kinase (GTP) (EC 2.7.1.213, 2.7.1.48), encoded by ERR171274.contigs.RAST.CDS.3922.
- Cytidine + ITP(3-) → CMP + H+ + IDP(3-) in the cytoplasm. ITPcytidine 5-phosphotransferase (EC 2.7.4.14), encoded by ERR171274.contigs.RAST.CDS.882 or ERR171274.contigs.RAST.CDS.3274 or ERR171274.contigs.RAST.CDS.1789 or ERR171274.contigs.RAST.CDS.970 or ERR171274.contigs.RAST.CDS.2652 or ERR171274.contigs.RAST.CDS.4217 or ERR171274.contigs.RAST.CDS.1547.
- ATP + CMP ⇌ ADP + CDP in the cytoplasm. Cytidylate Kinase (CMP) (EC 2.7.4.14, 2.7.4.25), encoded by ERR171274.contigs.RAST.CDS.2652 or ERR171274.contigs.RAST.CDS.970 or ERR171274.contigs.RAST.CDS.1547 or ERR171274.contigs.RAST.CDS.4217 or ERR171274.contigs.RAST.CDS.882 or ERR171274.contigs.RAST.CDS.3274 or ERR171274.contigs.RAST.CDS.1789.
- ATP + CDP ⇌ ADP + CTP in the cytoplasm. Nucleoside-Diphosphate Kinase (ATP:CDP) (EC 2.7.4.6), no gene assigned.
- CTP + H2O + H+ → Ammonium + UTP in the cytoplasm. dCTP deaminase (EC 3.5.4.13), encoded by ERR171274.contigs.RAST.CDS.2171.
- ATP + Ammonium + UTP → ADP + CTP + 2 H+ + phosphate in the cytoplasm. CTP Synthase (NH3) (EC 6.3.4.2), encoded by ERR171274.contigs.RAST.CDS.582.
- CTP + Reduced thioredoxin → dCTP + H2O + Oxidized thioredoxin in the cytoplasm. ribonucleoside-triphosphate reductase (CTP) (EC 1.17.4.2), encoded by ERR171274.contigs.RAST.CDS.2798 or ERR171274.contigs.RAST.CDS.1919 or ERR171274.contigs.RAST.CDS.1627.
- dCTP + H2O + H+ → dUTP + Ammonium in the cytoplasm. dCTP deaminase (EC 3.5.4.13), encoded by ERR171274.contigs.RAST.CDS.2171.
- ATP + dUDP ⇌ ADP + dUTP in the cytoplasm. Nucleoside-Diphosphate Kinase (ATP:dUDP) (EC 2.7.4.6), no gene assigned.
- Cytidine + UTP → CMP + H+ + UDP in the cytoplasm. UTPcytidine 5-phosphotransferase (EC 2.7.1.48), encoded by ERR171274.contigs.RAST.CDS.3922.
- Reduced thioredoxin + UTP → dUTP + H2O + Oxidized thioredoxin in the cytoplasm. ribonucleoside-triphosphate reductase (UTP) (EC 1.17.4.2), encoded by ERR171274.contigs.RAST.CDS.1919 or ERR171274.contigs.RAST.CDS.2798 or ERR171274.contigs.RAST.CDS.1627.
- CDP + Reduced thioredoxin → dCDP + H2O + Oxidized thioredoxin in the cytoplasm. Ribonucleoside-Diphosphate Reductase (CDP) (EC 1.17.4.1), encoded by ERR171274.contigs.RAST.CDS.2579 or ERR171274.contigs.RAST.CDS.2578.
- ATP + dCMP ⇌ ADP + dCDP in the cytoplasm. Cytidylate Kinase (dCMP) (EC 2.7.4.13, 2.7.4.14, 2.7.4.25), encoded by ERR171274.contigs.RAST.CDS.970 or ERR171274.contigs.RAST.CDS.2652 or ERR171274.contigs.RAST.CDS.4217 or ERR171274.contigs.RAST.CDS.1547 or ERR171274.contigs.RAST.CDS.3274 or ERR171274.contigs.RAST.CDS.882 or ERR171274.contigs.RAST.CDS.1789.
- ATP + dGMP ⇌ ADP + dGDP in the cytoplasm. Deoxyguanylate Kinase (dGMP:ATP) (EC 2.7.4.12, 2.7.4.13, 2.7.4.8), encoded by ERR171274.contigs.RAST.CDS.2563 or ERR171274.contigs.RAST.CDS.2396.
- ATP + dTMP → ADP + dTDP in the cytoplasm. DTMP Kinase (EC 2.7.4.12, 2.7.4.13, 2.7.4.9), no gene assigned.
- ATP + dTDP ⇌ ADP + dTTP in the cytoplasm. Nucleoside-Diphosphate Kinase (ATP:dTDP) (EC 2.7.4.6), no gene assigned.
- Deoxyuridine + phosphate ⇌ 2-Deoxy-D-ribose 1-phosphate + uracil in the cytoplasm. Deoxyuridine Phosphorylase (EC 2.4.2.1, 2.4.2.2, 2.4.2.3, 2.4.2.4), encoded by ERR171274.contigs.RAST.CDS.2792 or ERR171274.contigs.RAST.CDS.3537 or ERR171274.contigs.RAST.CDS.4077.
- H2O + IMP + NAD+ → H+ + NADH + Xanthosine 5-phosphate in the cytoplasm. IMP Dehydrogenase (EC 1.1.1.205), encoded by ERR171274.contigs.RAST.CDS.4388 or ERR171274.contigs.RAST.CDS.4204 or ERR171274.contigs.RAST.CDS.3975.
- ATP + L-glutamine + H2O + Xanthosine 5-phosphate → AMP + L-glutamate + GMP + 2 H+ + Diphosphate in the cytoplasm. GMP Synthase (EC 6.3.5.2), encoded by ERR171274.contigs.RAST.CDS.1965 or ERR171274.contigs.RAST.CDS.3253 or ERR171274.contigs.RAST.CDS.4181.
- ATP + GMP ⇌ ADP + GDP in the cytoplasm. Guanylate Kinase (GMP:ATP) (EC 2.7.4.8), encoded by ERR171274.contigs.RAST.CDS.2563 or ERR171274.contigs.RAST.CDS.2396.
- dATP + GMP ⇌ dADP + GDP in the cytoplasm. guanylate kinase (GMPdATP) (EC 2.7.4.8), encoded by ERR171274.contigs.RAST.CDS.2563 or ERR171274.contigs.RAST.CDS.2396.
- ATP + dAMP(2-) ⇌ ADP + dADP in the cytoplasm. ATP:AMP Phosphotransferase Ec:2.7.4.11, encoded by ERR171274.contigs.RAST.CDS.4314.
- GMP + H2O → Guanosine + phosphate in the cytoplasm. 5-Nucleotidase (GMP) (EC 3.1.3.5), encoded by ERR171274.contigs.RAST.CDS.2673.
- Guanosine + H2O → Guanine + D-ribose in the cytoplasm. Guanosine ribohydrolase (EC 3.2.2.1), encoded by ERR171274.contigs.RAST.CDS.3001 or ERR171274.contigs.RAST.CDS.825.
- H2O + Xanthosine 5-phosphate → phosphate + xanthosine in the cytoplasm. 5-Nucleotidase (XMP) (EC 3.1.3.5), encoded by ERR171274.contigs.RAST.CDS.2673.
- phosphate + xanthosine ⇌ alpha-D-Ribose 1-phosphate + Xanthine in the cytoplasm. Purine-Nucleoside Phosphorylase (Xanthosine) (EC 2.4.2.-, 2.4.2.1), encoded by ERR171274.contigs.RAST.CDS.2792 or ERR171274.contigs.RAST.CDS.3537.
- Adenosine + phosphate ⇌ Adenine + alpha-D-Ribose 1-phosphate in the cytoplasm. Purine-Nucleoside Phosphorylase (Adenosine) (EC 2.4.2.1), encoded by ERR171274.contigs.RAST.CDS.3537 or ERR171274.contigs.RAST.CDS.2792.
- Adenine + H2O + H+ → Hypoxanthine + Ammonium in the cytoplasm. adenine deaminase (EC 3.5.4.2), encoded by ERR171274.contigs.RAST.CDS.3544.
- H2O + Hypoxanthine + NAD+ → H+ + NADH + Xanthine in the cytoplasm. hypoxanthine dehydrogenase (EC 1.17.1.4), encoded by ERR171274.contigs.RAST.CDS.3937 or ERR171274.contigs.RAST.CDS.3053 or ERR171274.contigs.RAST.CDS.3938.
- H2O + xanthosine → D-ribose + Xanthine in the cytoplasm. Xanthosine hydrolase (EC 3.2.2.8), encoded by ERR171274.contigs.RAST.CDS.3001 or ERR171274.contigs.RAST.CDS.825.
- H2O + Inosine → Hypoxanthine + D-ribose in the cytoplasm. Inosine hydrolase (EC 3.2.2.8), encoded by ERR171274.contigs.RAST.CDS.3001 or ERR171274.contigs.RAST.CDS.825.
- ATP + GDP ⇌ ADP + GTP in the cytoplasm. Nucleoside-Diphosphate Kinase (ATP:GDP) (EC 2.7.4.6), no gene assigned.
- dAMP(2-) + H2O → 2-deoxyadenosine + phosphate in the cytoplasm. 5-Nucleotidase (dAMP) (EC 3.1.3.5, 3.1.3.89), encoded by ERR171274.contigs.RAST.CDS.2673.
- AMP + H2O → Adenosine + phosphate in the cytoplasm. 5-Nucleotidase (AMP) (EC 3.1.3.5), encoded by ERR171274.contigs.RAST.CDS.2673.
- dGMP + H2O → Deoxyguanosine + phosphate in the cytoplasm. 5-Nucleotidase (dGMP) (EC 3.1.3.5, 3.1.3.89), encoded by ERR171274.contigs.RAST.CDS.2673.
- ADP + Reduced thioredoxin → dADP + H2O + Oxidized thioredoxin in the cytoplasm. Ribonucleoside-Diphosphate Reductase (ADP) (EC 1.17.4.1), encoded by ERR171274.contigs.RAST.CDS.2579 or ERR171274.contigs.RAST.CDS.2578.
- GDP + Reduced thioredoxin → dGDP + H2O + Oxidized thioredoxin in the cytoplasm. Ribonucleoside-Diphosphate Reductase (GDP) (EC 1.17.4.1), encoded by ERR171274.contigs.RAST.CDS.2579 or ERR171274.contigs.RAST.CDS.2578.
- Reduced thioredoxin + UDP → dUDP + H2O + Oxidized thioredoxin in the cytoplasm. Ribonucleoside-Diphosphate Reductase (UDP) (EC 1.17.4.1), encoded by ERR171274.contigs.RAST.CDS.2579 or ERR171274.contigs.RAST.CDS.2578.
- ATP + Reduced thioredoxin → dATP + H2O + Oxidized thioredoxin in the cytoplasm. ribonucleoside-triphosphate reductase (ATP) (EC 1.17.4.2), encoded by ERR171274.contigs.RAST.CDS.1627 or ERR171274.contigs.RAST.CDS.2798 or ERR171274.contigs.RAST.CDS.1919.
- GTP + Reduced thioredoxin → dGTP + H2O + Oxidized thioredoxin in the cytoplasm. ribonucleoside-triphosphate reductase (GTP) (EC 1.17.4.2), encoded by ERR171274.contigs.RAST.CDS.1919 or ERR171274.contigs.RAST.CDS.2798 or ERR171274.contigs.RAST.CDS.1627.
- dGTP + H2O → Deoxyguanosine + triphosphate(5-) in the cytoplasm. Nucleoside triphosphate tripolyhydrolase (EC 3.1.5.1), encoded by ERR171274.contigs.RAST.CDS.3927.
- AMP + triphosphate(5-) ⇌ ADP + Diphosphate in the cytoplasm. adenylate kinase (Inorganic triphosphate) (EC 2.7.4.3), encoded by ERR171274.contigs.RAST.CDS.4314.

Genes: ERR171274.contigs.RAST.CDS.3544, ERR171274.contigs.RAST.CDS.4314, ERR171274.contigs.RAST.CDS.1721, ERR171274.contigs.RAST.CDS.3013, ERR171274.contigs.RAST.CDS.908, ERR171274.contigs.RAST.CDS.1055, ERR171274.contigs.RAST.CDS.582, ERR171274.contigs.RAST.CDS.3922, ERR171274.contigs.RAST.CDS.882, ERR171274.contigs.RAST.CDS.3274, ERR171274.contigs.RAST.CDS.1789, ERR171274.contigs.RAST.CDS.970, ERR171274.contigs.RAST.CDS.2652, ERR171274.contigs.RAST.CDS.4217, ERR171274.contigs.RAST.CDS.1547, ERR171274.contigs.RAST.CDS.2171, ERR171274.contigs.RAST.CDS.2563, ERR171274.contigs.RAST.CDS.2396, ERR171274.contigs.RAST.CDS.2792, ERR171274.contigs.RAST.CDS.3537, ERR171274.contigs.RAST.CDS.4077, ERR171274.contigs.RAST.CDS.1965, ERR171274.contigs.RAST.CDS.3253, ERR171274.contigs.RAST.CDS.4181, ERR171274.contigs.RAST.CDS.3001, ERR171274.contigs.RAST.CDS.825, ERR171274.contigs.RAST.CDS.3937, ERR171274.contigs.RAST.CDS.3053, ERR171274.contigs.RAST.CDS.3938, ERR171274.contigs.RAST.CDS.4388, ERR171274.contigs.RAST.CDS.4204, ERR171274.contigs.RAST.CDS.3975, ERR171274.contigs.RAST.CDS.2673, ERR171274.contigs.RAST.CDS.3927, ERR171274.contigs.RAST.CDS.2579, ERR171274.contigs.RAST.CDS.2578, ERR171274.contigs.RAST.CDS.1627, ERR171274.contigs.RAST.CDS.2798, ERR171274.contigs.RAST.CDS.1919